Glycolysis in Desulfobulbus oralis HOT041ORNL

Genome GCF_002952055.1 (Thermodesulfobacteriota); 11 of 18 orthologous groups present.

- Glk, Glucokinase (COG0837; EC 2.7.1.2): CAY53_RS07535 (WP_104936596.1, 359 aa)
- Pgi, Glucose-6-phosphate isomerase (COG0166; EC 5.3.1.9): CAY53_RS04500 (WP_104936115.1, 541 aa)
- PfkA, 6-phosphofructokinase, ATP- or PPi-dependent (COG0205; EC 2.7.1.11;EC 2.7.1.90): CAY53_RS07695 (WP_104936620.1, 394 aa), CAY53_RS09830 (WP_104936952.1, 369 aa)
- RbsK, 6-phosphofructokinase, ribokinase family (COG0524; EC 2.7.1.11): CAY53_RS04965 (WP_181040431.1, 290 aa), CAY53_RS09055 (WP_104936835.1, 302 aa)
- Fba, Fructose bisphosphate aldolase, class II (COG0191; EC 4.1.2.13): CAY53_RS11490 (WP_104937211.1, 326 aa)
- TpiA, Triosephosphate isomerase (COG0149; EC 5.3.1.1): CAY53_RS03760 (WP_104936000.1, 228 aa), CAY53_RS12175 (WP_104937335.1, 250 aa)
- GapA, Glyceraldehyde-3-phosphate dehydrogenase (COG0057; EC 1.2.1.12): CAY53_RS04630 (WP_104936135.1, 334 aa), CAY53_RS12160 (WP_104937332.1, 405 aa)
- Pgk, 3-phosphoglycerate kinase (COG0126; EC 2.7.2.3): CAY53_RS12170 (WP_104937334.1, 391 aa)
- GpmI, Phosphoglycerate mutase, BPG-independent (COG0696; EC 5.4.2.12): CAY53_RS02755 (WP_104935827.1, 517 aa)
- ApgM, Phosphoglycerate mutase, BPG-independent, archaeal type (COG3635; EC 5.4.2.12): CAY53_RS00505 (WP_104935477.1, 407 aa)
- Eno, Enolase (COG0148; EC 4.2.1.11): CAY53_RS07305 (WP_104936560.1, 432 aa)
Not found in this genome: Hxk (COG5026), OxdD (COG2140), Pfk2 (COG4809), Fba1 (COG3588), FbaB (COG1830), GpmA (COG0588), PykF (COG0469)
